EMBL GEMs Limnoraphis robusta CS 951: Fatty Acid Metabolism
Organism: Limnoraphis robusta CS 951
6 reactions.
The model file names no subsystems; reactions are grouped by the subsystem or pathway that their identifiers have in BiGG, VMH, KEGG or MetaCyc, so a group may be only a fragment of its pathway.

1. Stearoyl CoA desaturase  n C180CoA   n C181CoA, EC 1.14.19.1
   H+ + NADPH + O2 + Stearoyl-CoA (n-C18:0CoA) -> 2 H2O + NADP+ + Octadecenoyl-CoA (n-C18:1CoA)  (cytosol)

2. FAO10
   ATP + 9 CoA + 7 FAD + 8 H2O + 8 NAD+ + Octadecenoate (n-C18:1) -> 9 Acetyl-CoA + AMP + 7 FADH2 + 8 H+ + 8 NADH + Diphosphate  (cytosol)

3. FAO11
   ATP + 8 CoA + 6 FAD + 7 H2O + Hexadecenoate (n-C16:1) + 7 NAD+ -> 8 Acetyl-CoA + AMP + 6 FADH2 + 7 H+ + 7 NADH + Diphosphate  (cytosol)

4. PLIPA1E160, EC 3.1.1.32
   H2O + Phosphatidylethanolamine (dihexadecanoyl, n-C16:0) -> 2-Acyl-sn-glycero-3-phosphoethanolamine (n-C16:0) + H+ + Hexadecanoate (n-C16:0)  (cytosol)

5. PLIPA1E180, EC 3.1.1.32
   H2O + Phosphatidylethanolamine (dioctadecanoyl, n-C18:0) -> 2-Acyl-sn-glycero-3-phosphoethanolamine (n-C18:0) + H+ + Octadecanoate (n-C18:0)  (cytosol)

6. FAS200
   3 H+ + Malonyl-CoA + 2 NADPH + Octadecanoate (n-C18:0) -> CO2 + CoA + H2O + 2 NADP+ + Arachidic acid  (cytosol)